XMP biosynthesis via de novo pathway in Helcococcus kunzii ATCC 51366

Class: Purine metabolism. Proteins placed by automatic annotation (unreviewed entries).

Sub-pathway: XMP from IMP
Step 1 of 1: IMP dehydrogenase (EC 1.1.1.205). Genes: guaB (HMPREF9709_01605, H3NQJ4)
  IMP + NAD(+) + H2O = XMP + NADH + H(+) [RHEA:11708]
